One subsystem of EMBL GEMs Pyrinomonas methylaliphatogenes type strain K22, a genome-scale metabolic model of Pyrinomonas methylaliphatogenes type strain K22: 6 reactions and 4 genes.
The model file names no subsystems; reactions are grouped by the subsystem or pathway that their identifiers have in BiGG, VMH, KEGG or MetaCyc, so a group may be only a fragment of its pathway.

1. Acetyl CoA C acyltransferase  decanoyl CoA, EC 2.3.1.16
   Acetyl-CoA + Decanoyl CoA <=> 3-Oxododecanoyl-CoA + CoA  (cytosol)
   Genes: WP_041977683.1

2. Acetyl CoA C acyltransferase  dodecanoyl CoA
   Acetyl-CoA + Dodecanoyl CoA n C120CoA <=> 3-Oxotetradecanoyl-CoA + CoA  (cytosol)
   Genes: WP_041977683.1

3. Acyl CoA dehydrogenase  2 methylbutnoyl CoA, EC 1.3.99.2
   O2 + 2 2-Methylbutanoyl-CoA => 2 H2O + 2 Trans-2-Methylbut-2-enoyl-CoA  (cytosol)
   Genes: WP_041973258.1 or WP_041977686.1

4. Acyl CoA dehydrogenase  decanoyl CoA, EC 1.1.1, 1.3.99.3
   NAD+ + Decanoyl CoA <=> Trans-Dec-2-enoyl-CoA + H+ + NADH  (cytosol)
   Genes: WP_041973258.1

5. Acyl CoA dehydrogenase  dodecanoyl CoA
   NAD+ + Dodecanoyl CoA n C120CoA <=> H+ + NADH + Trans Dodec 2 enoyl CoA  (cytosol)
   Genes: WP_041973258.1

6. 3 hydroxyacyl CoA dehydrogenase
   NAD+ + 3-Hydroxy-2-methylpropanoate => H+ + NADH + S Methylmalonate semialdehyde  (cytosol)
   Genes: WP_041977680.1

Subsystem: Lipids